L-proline degradation into L-glutamate in Geotrypetes seraphini

Class: Amino-acid degradation. Proteins placed by automatic annotation (unreviewed entries).

Sub-pathway: L-glutamate from L-proline
Step 2 of 2: L-glutamate gamma-semialdehyde dehydrogenase (EC 1.2.1.88). Genes: ALDH4A1 (A0A6P8NNF4)
  L-glutamate 5-semialdehyde + NAD(+) + H2O = L-glutamate + NADH + 2 H(+) [RHEA:30235]
